L-serine biosynthesis in Lobosporangium transversale

Class: Amino-acid biosynthesis. Proteins placed by automatic annotation (unreviewed entries).

Sub-pathway: L-serine from 3-phospho-D-glycerate
Step 1 of 3: phosphoglycerate dehydrogenase (EC 1.1.1.95). Genes: BCR41DRAFT_360668 (A0A1Y2GC51), BCR41DRAFT_346081 (A0A1Y2GZV0)
  (2R)-3-phosphoglycerate + NAD(+) = 3-phosphooxypyruvate + NADH + H(+) [RHEA:12641]
Step 2 of 3: phosphoserine transaminase (EC 2.6.1.52). Genes: BCR41DRAFT_357478 (A0A1Y2GGZ5)
  O-phospho-L-serine + 2-oxoglutarate = 3-phosphooxypyruvate + L-glutamate [RHEA:14329]
  4-(phosphooxy)-L-threonine + 2-oxoglutarate = (R)-3-hydroxy-2-oxo-4-phosphooxybutanoate + L-glutamate [RHEA:16573]

Not placed at a step:
Other members. Genes: BCR41DRAFT_342289 (A0A1Y2G867)
